Pathway: Fatty acid biosynthesis - Sulfolobus acidocaldarius SUSAZ
KEGG pathway sacs00061
Organism: Sulfolobus acidocaldarius SUSAZ (Prokaryotes > Archaea > Thermoproteota > Sulfolobus)
Projected from a reference pathway through KEGG orthologs, so not all of it need apply to this organism.
Class: Metabolism > Lipid metabolism

Reactions:
* Acetoacetyl-[acp] <=> (3R)-3-Hydroxybutanoyl-[acyl-carrier protein]. (3R)-3-Hydroxybutanoyl-[acyl-carrier protein] + NADP+ <=> Acetoacetyl-[acp] + NADPH + H+ (R04533, EC 1.1.1.100). Catalysed by 3-oxoacyl-[acyl-carrier protein] reductase: SUSAZ_00795, fabG (SUSAZ_01205), fabG (SUSAZ_05150), SUSAZ_06250, SUSAZ_09080.
* 3-Oxohexanoyl-[acp] <=> (3R)-3-Hydroxyhexanoyl-[acyl-carrier protein]. (3R)-3-Hydroxyhexanoyl-[acyl-carrier protein] + NADP+ <=> 3-Oxohexanoyl-[acp] + NADPH + H+ (R04953, EC 1.1.1.100). Catalysed by 3-oxoacyl-[acyl-carrier protein] reductase: SUSAZ_00795, fabG, SUSAZ_06250, SUSAZ_09080.
* 3-Oxooctanoyl-[acp] <=> (3R)-3-Hydroxyoctanoyl-[acyl-carrier protein]. (3R)-3-Hydroxyoctanoyl-[acyl-carrier protein] + NADP+ <=> 3-Oxooctanoyl-[acp] + NADPH + H+ (R04536, EC 1.1.1.100). Catalysed by 3-oxoacyl-[acyl-carrier protein] reductase: SUSAZ_00795, fabG, SUSAZ_06250, SUSAZ_09080.
* 3-Oxodecanoyl-[acp] <=> (3R)-3-Hydroxydecanoyl-[acyl-carrier protein]. (3R)-3-Hydroxydecanoyl-[acyl-carrier protein] + NADP+ <=> 3-Oxodecanoyl-[acp] + NADPH (R04534, EC 1.1.1.100). Catalysed by 3-oxoacyl-[acyl-carrier protein] reductase: SUSAZ_00795, fabG, SUSAZ_06250, SUSAZ_09080.
* 3-Oxododecanoyl-[acp] <=> (3R)-3-Hydroxydodecanoyl-[acyl-carrier protein]. (3R)-3-Hydroxydodecanoyl-[acyl-carrier protein] + NADP+ <=> 3-Oxododecanoyl-[acp] + NADPH + H+ (R04964, EC 1.1.1.100). Catalysed by 3-oxoacyl-[acyl-carrier protein] reductase: SUSAZ_00795, fabG, SUSAZ_06250, SUSAZ_09080.
* 3-Oxotetradecanoyl-[acp] <=> (3R)-3-Hydroxytetradecanoyl-[acyl-carrier protein]. (3R)-3-Hydroxytetradecanoyl-[acyl-carrier protein] + NADP+ <=> 3-Oxotetradecanoyl-[acp] + NADPH + H+ (R04566, EC 1.1.1.100). Catalysed by 3-oxoacyl-[acyl-carrier protein] reductase: SUSAZ_00795, fabG, SUSAZ_06250, SUSAZ_09080.
* 3-Oxohexadecanoyl-[acp] <=> (3R)-3-Hydroxypalmitoyl-[acyl-carrier protein]. (3R)-3-Hydroxypalmitoyl-[acyl-carrier protein] + NADP+ <=> 3-Oxohexadecanoyl-[acp] + NADPH + H+ (R04543, EC 1.1.1.100). Catalysed by 3-oxoacyl-[acyl-carrier protein] reductase: SUSAZ_00795, fabG, SUSAZ_06250, SUSAZ_09080.
* Hexadecanoic acid => Palmitoyl-CoA. ATP + Hexadecanoic acid + CoA <=> AMP + Palmitoyl-CoA + Diphosphate (R01280, EC 6.2.1.3). Catalysed by long-chain-fatty-acid---CoA ligase: SUSAZ_05305, SUSAZ_05370, SUSAZ_09075, SUSAZ_10140.
* 3-Oxoacyl-[acyl-carrier protein] <=> (3R)-3-Hydroxyacyl-[acyl-carrier protein]. (3R)-3-Hydroxyacyl-[acyl-carrier protein] + NADP+ <=> 3-Oxoacyl-[acyl-carrier protein] + NADPH + H+ (R02767, EC 1.1.1.100). Catalysed by 3-oxoacyl-[acyl-carrier protein] reductase: SUSAZ_00795, fabG, SUSAZ_06250, SUSAZ_09080.
* 3-Oxostearoyl-[acp] <=> (3R)-3-Hydroxyoctadecanoyl-[acyl-carrier protein]. 3-Oxostearoyl-[acp] + NADPH + H+ <=> (3R)-3-Hydroxyoctadecanoyl-[acyl-carrier protein] + NADP+ (R07763, EC 1.1.1.100). Catalysed by 3-oxoacyl-[acyl-carrier protein] reductase: SUSAZ_00795, fabG, SUSAZ_06250, SUSAZ_09080.
* Long-chain fatty acid => Long-chain acyl-CoA. ATP + Long-chain fatty acid + CoA <=> AMP + Diphosphate + Long-chain acyl-CoA (R00390, EC 6.2.1.3). Catalysed by long-chain-fatty-acid---CoA ligase: SUSAZ_05305, SUSAZ_05370, SUSAZ_09075, SUSAZ_10140.

Modules complete in this genome:
* beta-Oxidation, acyl-CoA synthesis (M00086)
